Organism: Hyunsoonleella pacifica. Proteins placed by automatic annotation (unreviewed entries).

Sub-pathway: lipid IV(A) from (3R)-3-hydroxytetradecanoyl-[acyl-carrier-protein] and UDP-N-acetyl-alpha-D-glucosamine
Step 2 of 6: UDP-3-O-acyl-N-acetylglucosamine deacetylase (EC 3.5.1.108); 3-hydroxyacyl-[acyl-carrier-protein] dehydratase (EC 4.2.1.59). Genes: fabZ (EYD46_05090, A0A4Q9FQT1)
  a UDP-3-O-[(3R)-3-hydroxyacyl]-N-acetyl-alpha-D-glucosamine + H2O = a UDP-3-O-[(3R)-3-hydroxyacyl]-alpha-D-glucosamine + acetate [RHEA:67816]
  a (3R)-hydroxyacyl-[ACP] = a (2E)-enoyl-[ACP] + H2O [RHEA:13097]
Step 6 of 6: tetraacyldisaccharide 4'-kinase (EC 2.7.1.130). Genes: lpxK (EYD46_15245, A0A4Q9FLX1)
  a lipid A disaccharide + ATP = a lipid IVA + ADP + H(+) [RHEA:67840]

Pathway: lipid IV(A) biosynthesis (glycolipid biosynthesis) in Hyunsoonleella pacifica.
